A KEGG organism pathway
Organism: Candidatus Competibacteraceae bacterium Lyne_18-Q3-R50-59_BATAC.383_cln (Prokaryotes > Bacteria > other Gammaproteobacteria > unclassified Gammaproteobacteria)
The steps and any description are KEGG's general ones. This genome's genes are matched to them by orthology.
Only part of this genome's gene assignments is listed here.

Reaction sequence 1 (genes listed for only part of it):
(1) 3-Phospho-D-glycerate => 3-Phosphonooxypyruvate. Reaction R01513.
(2) 3-Phosphonooxypyruvate => O-Phospho-L-serine. O-Phospho-L-serine + 2-Oxoglutarate <=> 3-Phosphonooxypyruvate + L-Glutamate (R04173, EC 2.6.1.52). Catalysed by phosphoserine aminotransferase: serC (IPM89_14245).
(3) O-Phospho-L-serine => L-Serine. O-Phospho-L-serine + H2O <=> L-Serine + Orthophosphate (R00582, EC 3.1.3.3). Catalysed by phosphoserine / homoserine phosphotransferase: thrH (IPM89_10085).

Reaction sequence 2 (genes listed for only part of it):
(1) Formaldehyde => Glycerone. Reaction R01440.
(2) Glycerone => Glycerone phosphate. Reaction R01011.
(3) Glycerone phosphate <=> D-Fructose 1,6-bisphosphate. D-Fructose 1,6-bisphosphate <=> Glycerone phosphate + D-Glyceraldehyde 3-phosphate (R01068, EC 4.1.2.13). Catalysed by fructose-bisphosphate aldolase, class II: fbaA (IPM89_03885).
(4) D-Fructose 1,6-bisphosphate => D-Fructose 6-phosphate. D-Fructose 1,6-bisphosphate + H2O <=> D-Fructose 6-phosphate + Orthophosphate (R00762, EC 3.1.3.11). Catalysed by fructose-1,6-bisphosphatase I: IPM89_10585.

Further reactions:
Hydroxypyruvate => D-Glycerate. D-Glycerate + NAD+ <=> Hydroxypyruvate + NADH + H+ (R01388, EC 1.1.1.29). Catalysed by glycerate dehydrogenase: IPM89_14345.
2-Phospho-D-glycerate <=> Phosphoenolpyruvate. 2-Phospho-D-glycerate <=> Phosphoenolpyruvate + H2O (R00658, EC 4.2.1.11). Catalysed by enolase 1/2/3: eno (IPM89_12420).
Phosphoenolpyruvate => Oxaloacetate. Orthophosphate + Oxaloacetate <=> H2O + Phosphoenolpyruvate + CO2 (R00345, EC 4.1.1.31). Catalysed by phosphoenolpyruvate carboxylase: ppc (IPM89_05145).
Acetyl phosphate <=> Acetyl-CoA. Acetyl-CoA + Orthophosphate <=> CoA + Acetyl phosphate (R00230, EC 2.3.1.8). Catalysed by phosphate acetyltransferase: pta (IPM89_02425).
Acetate <=> Acetyl-CoA. ATP + Acetate + CoA <=> AMP + Diphosphate + Acetyl-CoA (R00235, EC 6.2.1.1). Catalysed by acetyl-CoA synthetase: acsA (IPM89_03960), acs (IPM89_11690).
D-Fructose 6-phosphate => D-Fructose 1,6-bisphosphate. ATP + D-Fructose 6-phosphate <=> ADP + D-Fructose 1,6-bisphosphate (R00756, EC 2.7.1.11). Catalysed by ATP-dependent phosphofructokinase / diphosphate-dependent phosphofructokinase: IPM89_05780.
2-Phospho-D-glycerate <=> 3-Phospho-D-glycerate (R01518, EC 5.4.2.11). Catalysed by 2,3-bisphosphoglycerate-dependent phosphoglycerate mutase: gpmA (IPM89_01900).
S-Formylglutathione => Formate. S-Formylglutathione + H2O <=> Formate + Glutathione (R00527, EC 3.1.2.12). Catalysed by S-formylglutathione hydrolase: fghA (IPM89_11290).

The pathway described above: Methane metabolism - Candidatus Competibacteraceae bacterium Lyne_18-Q3-R50-59_BATAC.383_cln
KEGG pathway cbly00680
Class: Metabolism > Energy metabolism
